Organism: Sorghum bicolor. Proteins placed by automatic annotation (unreviewed entries).

Other members. Genes: SORBI_3006G261500 (C5YA47), SORBI_3006G261600 (C5YA49), SORBI_3006G220200 (C5YG61), SORBI_3001G472000 (A0A1B6QPW6), SORBI_3007G073100 (A0A1Z5R902)

Pathway: spermine degradation (amine and polyamine degradation) in Sorghum bicolor.
